A KEGG organism pathway
Organism: Laceyella sacchari (Prokaryotes > Bacteria > Bacilli > Laceyella)
Genes are placed on KEGG's reference pathway by orthology. The organism may not use every step.

Reaction sequence 1:
1. Acetyl-CoA + Oxaloacetate <=> Citrate. Citrate + CoA <=> Acetyl-CoA + H2O + Oxaloacetate (R00351, EC 2.3.3.1, 2.3.3.5). Catalysed by citrate synthase: C1X05_04895.
2. Citrate <=> cis-Aconitate. Citrate <=> cis-Aconitate + H2O (R01325, EC 4.2.1.3). Catalysed by aconitate hydratase: acnA (C1X05_13755).
3. cis-Aconitate <=> Isocitrate. Isocitrate <=> cis-Aconitate + H2O (R01900, EC 4.2.1.3). Catalysed by aconitate hydratase: acnA.
4. Isocitrate => Glyoxylate. Isocitrate <=> Succinate + Glyoxylate (R00479, EC 4.1.3.1). Catalysed by isocitrate/methylisocitrate lyase: C1X05_09750.
5. Acetyl-CoA + Glyoxylate <=> (S)-Malate. (S)-Malate + CoA <=> Acetyl-CoA + H2O + Glyoxylate (R00472, EC 2.3.3.9). Catalysed by malate synthase: C1X05_09745.
6. (S)-Malate <=> Oxaloacetate. (S)-Malate + NAD+ <=> Oxaloacetate + NADH + H+ (R00342, EC 1.1.1.37). Catalysed by malate dehydrogenase: mdh (C1X05_04905).

Reaction sequence 2:
1. Propanoyl-CoA => (S)-Methylmalonyl-CoA. ATP + Propanoyl-CoA + HCO3- <=> ADP + Orthophosphate + (S)-Methylmalonyl-CoA (R01859, EC 6.4.1.3). Catalysed by propionyl-CoA carboxylase beta subunit: C1X05_06770.
2. (S)-Methylmalonyl-CoA => (R)-Methylmalonyl-CoA. (R)-Methylmalonyl-CoA <=> (S)-Methylmalonyl-CoA (R02765, EC 5.1.99.1). Catalysed by methylmalonyl-CoA/ethylmalonyl-CoA epimerase: mce (C1X05_06765).
3. (R)-Methylmalonyl-CoA <=> Succinyl-CoA (R00833, EC 5.4.99.2). Catalysed by methylmalonyl-CoA mutase, N-terminal domain: C1X05_06755; methylmalonyl-CoA mutase, C-terminal domain: C1X05_06760.

Further reactions:
- Acetyl-CoA => Acetoacetyl-CoA. 2 Acetyl-CoA <=> CoA + Acetoacetyl-CoA (R00238, EC 2.3.1.9). Catalysed by acetyl-CoA C-acetyltransferase: C1X05_16370.
- (R)-3-Hydroxybutanoyl-CoA => Crotonoyl-CoA. (R)-3-Hydroxybutanoyl-CoA <=> Crotonoyl-CoA + H2O (R03027, EC 4.2.1.55). Catalysed by 3-hydroxybutyryl-CoA dehydratase: C1X05_04910.
- (2S)-Ethylmalonyl-CoA <=> (2R)-Ethylmalonyl-CoA (R09979, EC 5.1.99.1). Catalysed by methylmalonyl-CoA/ethylmalonyl-CoA epimerase: mce.
- 2-Phosphoglycolate => Glycolate. 2-Phosphoglycolate + H2O <=> Glycolate + Orthophosphate (R01334, EC 3.1.3.18). Catalysed by phosphoglycolate phosphatase: C1X05_01130.
- Glycolate + Oxygen <=> Glyoxylate + Hydrogen peroxide (R00475, EC 1.1.3.15). Catalysed by glycolate dehydrogenase FAD-linked subunit: C1X05_14510; glycolate dehydrogenase iron-sulfur subunit: C1X05_14505.
- Glycine => L-Serine. 5,10-Methylenetetrahydrofolate + Glycine + H2O <=> Tetrahydrofolate + L-Serine (R00945, EC 2.1.2.1). Catalysed by glycine hydroxymethyltransferase: C1X05_16190.
- Hydroxypyruvate => D-Glycerate. D-Glycerate + NAD+ <=> Hydroxypyruvate + NADH + H+ (R01388, EC 1.1.1.26). Catalysed by glyoxylate reductase: C1X05_12650.
- Glycine => Ammonia. Glycine + Tetrahydrofolate + NAD+ <=> 5,10-Methylenetetrahydrofolate + Ammonia + CO2 + NADH + H+ (R01221, EC 1.4.1.27). Catalysed by glycine cleavage system P protein (glycine dehydrogenase) subunit 1: C1X05_06405; glycine cleavage system P protein (glycine dehydrogenase) subunit 2: C1X05_06410; dihydrolipoyl dehydrogenase: lpdA (C1X05_06725), lpdA (C1X05_13825); glycine cleavage system T protein (aminomethyltransferase): gcvT (C1X05_06400); glycine cleavage system H protein: gcvH (C1X05_13895).
- Glycolate => Glyoxylate. Glycolate + Acceptor <=> Glyoxylate + Reduced acceptor (R00476, EC 1.1.99.14). Catalysed by glycolate dehydrogenase FAD-linked subunit: C1X05_14510; glycolate dehydrogenase iron-sulfur subunit: C1X05_14505.
- Glycolate <=> Glyoxylate. Glycolate + NAD+ <=> Glyoxylate + NADH + H+ (R00717, EC 1.1.1.26). Catalysed by glyoxylate reductase: C1X05_12650.
- L-Glutamate => L-Glutamine. ATP + L-Glutamate + Ammonia <=> ADP + Orthophosphate + L-Glutamine (R00253, EC 6.3.1.2). Catalysed by glutamine synthetase: glnA (C1X05_09405).
- D-Glycerate => 2-Phospho-D-glycerate. D-Glycerate + ATP <=> 2-Phospho-D-glycerate + ADP (R08572, EC 2.7.1.165). Catalysed by glycerate 2-kinase: C1X05_03300.
- Acetate => Acetyl-CoA. ATP + Acetate + CoA <=> AMP + Diphosphate + Acetyl-CoA (R00235, EC 6.2.1.1). Catalysed by acetyl-CoA synthetase: C1X05_07875, C1X05_12735, C1X05_13110, C1X05_13680.
- 4-Hydroxy-2-oxoglutarate <=> Pyruvate + Glyoxylate (R00470, EC 4.1.3.42). Catalysed by 2-dehydro-3-deoxyphosphogluconate aldolase / (4S)-4-hydroxy-2-oxoglutarate aldolase: C1X05_09370.
- N-Formylderivatives => Formate. L-Formylkynurenine + H2O <=> Formate + L-Kynurenine (R01959, EC 3.5.1.9). Catalysed by arylformamidase: C1X05_06365, kynB (C1X05_04695).

The pathway described above: Glyoxylate and dicarboxylate metabolism - Laceyella sacchari
KEGG pathway lfb00630
Class: Metabolism > Carbohydrate metabolism

Modules complete in this genome:
- Glyoxylate cycle (M00012)
- Glycine cleavage system (M00621)
